A KEGG organism pathway
Organism: Columba livia (rock pigeon) (Eukaryotes > Animals > Birds > other Neoaves)
Derived from the reference map by orthology, which does not show that the pathway is active here.

[Interactions and regulation (reference wiring, genes placed by orthology)]
* DNASE2B indirectly inhibits DNA.
* DNA activates CGAS and DDX41.
* DNA indirectly activates RIGI.
* DDX41 activates STING1.
* CGAS induces expression of Cyclic GMP-AMP.
* Cyclic GMP-AMP activates STING1 by binding.
* RIGI activates MAVS.
* MAVS indirectly activates NFKB1.
* MAVS binds STING1.
* NFKB1 induces expression of IL6.
* SAMHD1 indirectly inhibits DNA.
* ADAR indirectly inhibits DNA.
* The complex of ZDHHC1 + STING1 activates TBK1 and IKBKE.
* IKBKE binds IRF7.
* IRF7 induces expression of 102092004 [IFNA].
* TBK1 binds IRF7.
* RIPK1 activates CHUK/IKBKB by phosphorylation.
* CHUK/IKBKB phosphorylates NFKBIA.
* NFKBIA dissociates from NFKB1.
* NFKB1 induces expression of 102097596 [CCL4] and 102097770 [CCL5].
* CASP8/102084797 [CASP8] activates CASP3/CASP7.
* CASP3/CASP7 activates GSDME.
* 102097973 [CASP1] activates IL1B and IL18.

[Genes]
* POLR3A (102097382): DNA-directed RNA polymerase III subunit RPC1 [K03018; EC 2.7.7.6]
* POLR3B (102087046): DNA-directed RNA polymerase III subunit RPC2 isoform X1 [K03021; EC 2.7.7.6]
* POLR3C (102094139): DNA-directed RNA polymerase III subunit RPC3 isoform X1 [K03023]
* POLR3D (102094614): DNA-directed RNA polymerase III subunit RPC4 [K03026]
* POLR3E (102091559): DNA-directed RNA polymerase III subunit RPC5 [K14721]
* POLR1C (102086662): DNA-directed RNA polymerases I and III subunit RPAC1 [K03027]
* POLR1D (102085362): DNA-directed RNA polymerases I and III subunit RPAC2 [K03020]
* POLR3H (102098990): DNA-directed RNA polymerase III subunit RPC8 [K03022]
* POLR3G (102090581): DNA-directed RNA polymerase III subunit RPC7 isoform X1 [K03024]
* POLR3F (102092124): DNA-directed RNA polymerase III subunit RPC6 isoform X1 [K03025]
* POLR2E (102092010): DNA-directed RNA polymerases I, II, and III subunit RPABC1 [K03013]
* POLR2F (102094936): LOW QUALITY PROTEIN: DNA-directed RNA polymerases I, II, and III subunit RPABC2 [K03014]
* POLR2H (102089188): DNA-directed RNA polymerases I, II, and III subunit RPABC3 [K03016]
* POLR2K (102091300): DNA-directed RNA polymerases I, II, and III subunit RPABC4 [K03009]
* POLR2L (106145857): DNA-directed RNA polymerases I, II, and III subunit RPABC5 [K03007]
* RIGI (102098789): probable ATP-dependent RNA helicase DDX58 [K12646; EC 5.6.2.6]
* MAVS (102086411): mitochondrial antiviral-signaling protein [K12648]
* NFKB1 (102086078): nuclear factor NF-kappa-B p105 subunit isoform X1 [K02580]
* IL6 (102097240): interleukin-6 [K05405]
* G3BP1 (102092718): LOW QUALITY PROTEIN: ras GTPase-activating protein-binding protein 1 [K17265; EC 5.6.2.5, 5.6.2.3]
* CGAS (102091030): cyclic GMP-AMP synthase [K17834; EC 2.7.7.86]
* STING1 (102090573): stimulator of interferon genes protein [K12654]
* ZDHHC1 (102086342): LOW QUALITY PROTEIN: probable palmitoyltransferase ZDHHC1 [K20027; EC 2.3.1.225]
* DDX41 (102084346): probable ATP-dependent RNA helicase DDX41 [K13116; EC 5.6.2.7]
* TBK1 (102085310): serine/threonine-protein kinase TBK1 [K05410; EC 2.7.11.10]
* IKBKE (102088357): inhibitor of nuclear factor kappa-B kinase subunit epsilon isoform X1 [K07211; EC 2.7.11.10]
* IRF7 (102095157): interferon regulatory factor 7 [K09447]
* 102092004: interferon alpha-2 [K05414]
* RIPK1 (102093314): receptor-interacting serine/threonine-protein kinase 1 [K02861; EC 2.7.11.1]
* CHUK (102084658): inhibitor of nuclear factor kappa-B kinase subunit alpha [K04467; EC 2.7.11.10]
* IKBKB (102087238): inhibitor of nuclear factor kappa-B kinase subunit beta [K07209; EC 2.7.11.10]
* NFKBIA (102094222): NF-kappa-B inhibitor alpha [K04734]
* 102097596: C-C motif chemokine 4-like [K12964]
* 102097770: C-C motif chemokine 5 [K12499]
* FADD (102085703): FAS-associated death domain protein [K02373]
* CASP8 (102084608): caspase-8 [K04398; EC 3.4.22.61]
* 102084797: caspase-8 [K04398; EC 3.4.22.61]
* 102097973: caspase-1 [K01370; EC 3.4.22.36]
* MLKL (102091554): mixed lineage kinase domain-like protein [K08849; EC 2.7.11.1]
* CASP3 (102089427): caspase-3 [K02187; EC 3.4.22.56]
* CASP7 (102084230): caspase-7 isoform X1 [K04397; EC 3.4.22.60]
* GSDME (102087196): non-syndromic hearing impairment protein 5 [K22146]
* IL1B (102090585): interleukin 1, beta [K04519]
* IL18 (102093971): interleukin-18 isoform X1 [K05482]
* ADAR (102086506): LOW QUALITY PROTEIN: double-stranded RNA-specific adenosine deaminase [K12968; EC 3.5.4.37]
* SAMHD1 (102097611): deoxynucleoside triphosphate triphosphohydrolase SAMHD1 [K22544; EC 3.1.5.-]
* DNASE2B (102094785): deoxyribonuclease-2-beta [K01158; EC 3.1.22.1]

Name of this pathway: Cytosolic DNA-sensing pathway - Columba livia (rock pigeon)
KEGG pathway clv04623
Class: Organismal Systems > Immune system

Specific families of pattern recognition receptors are responsible for detecting foreign DNA from invading microbes or host cells and generating innate immune responses. DAI is the first identified sensor of cytosolic DNA which activates the IRF and NF-{kappa}B transcription factors, leading to production of type I interferon and other cytokines. The second type of cytoplasmic DNA sensor is AIM2. Upon sensing DNA, AIM2 triggers the assembly of the inflammasome, culminating in interleukin maturation. In addition to these receptors, there is a mechanism to sense foreign DNA, with the host RNA polymerase III converting the DNA into RNA for recognition by the RNA sensor RIG-I. These pathways provide various means to alert the cell.
